Cytoskeleton organisation > actin and tubulin folding > CCT chaperonin folding complex > subunit theta (CCT8)
Musa acuminata, MapMan bin assignment (PLAZA 5.0)

Identifier: 20.3.1.8
Parent bin: Cytoskeleton organisation > actin and tubulin folding > CCT chaperonin folding complex

Genes assigned to this bin (2):
- Ma08_g04480
- Ma03_g26770
